Organism: Corynebacterium glutamicum ATCC 13032. Proteins placed by automatic annotation (unreviewed entries).

Member: pyruvate, water dikinase (EC 2.7.9.2). Genes: Cgl0552 (Q8NSW3)
  pyruvate + ATP + H2O = phosphoenolpyruvate + AMP + phosphate + 2 H(+) [RHEA:11364]
Member: pyruvate carboxylase (EC 6.4.1.1). Genes: Cgl0689 (H7C7K2)
  hydrogencarbonate + pyruvate + ATP = oxaloacetate + ADP + phosphate + H(+) [RHEA:20844]

Pathway: gluconeogenesis (carbohydrate biosynthesis) in Corynebacterium glutamicum ATCC 13032.
